(R)-pantothenate biosynthesis in Chitinophaga ginsengisegetis

Class: Cofactor biosynthesis. Proteins placed by automatic annotation (unreviewed entries).

Sub-pathway: (R)-pantoate from 3-methyl-2-oxobutanoate
Step 1 of 2: 3-methyl-2-oxobutanoate hydroxymethyltransferase (EC 2.1.2.11). Genes: panB (SAMN05660461_0068, A0A1T5N2L0)
  (6R)-5,10-methylene-5,6,7,8-tetrahydrofolate + 3-methyl-2-oxobutanoate + H2O = 2-dehydropantoate + (6S)-5,6,7,8-tetrahydrofolate [RHEA:11824]

Sub-pathway: beta-alanine from L-aspartate
Step 1 of 1: aspartate 1-decarboxylase (EC 4.1.1.11). Genes: panD (SAMN05660461_0064, A0A1T5N2K8)
  L-aspartate + H(+) = beta-alanine + CO2 [RHEA:19497]

Sub-pathway: (R)-pantothenate from (R)-pantoate and beta-alanine
Step 1 of 1: pantoate--beta-alanine ligase (AMP-forming) (EC 6.3.2.1). Genes: panC (SAMN05660461_0063, A0A1T5N3Q1)
  (R)-pantoate + beta-alanine + ATP = (R)-pantothenate + AMP + diphosphate + H(+) [RHEA:10912]
